# Predicted complex PAGE2-TSLIG1
Organism: Homo sapiens
Complex Portal accession: CPX-15782

Components:
- PAGE2 (P antigen family member 2, UniProt Q7Z2X7)
- TSLIG1 (tRNA splicing ligase complex subunit 1, UniProt Q8IWT0)

hu.MAP: huMAP3_02797.1
Evidence: machine learning method evidence used in automatic assertion (ECO:0008004)